AMP biosynthesis via salvage pathway in Marinobacter santoriniensis NKSG1

Class: Purine metabolism. Proteins placed by automatic annotation (unreviewed entries).

Sub-pathway: AMP from ADP
Step 1 of 1: adenylate kinase (EC 2.7.4.3). Genes: adk (MSNKSG1_01383, M7D933)
  AMP + ATP = 2 ADP [RHEA:12973]

Sub-pathway: AMP from adenine
Step 1 of 1: adenine phosphoribosyltransferase (EC 2.4.2.7). Genes: apt (MSNKSG1_09498, M7DEK5)
  AMP + diphosphate = 5-phospho-alpha-D-ribose 1-diphosphate + adenine [RHEA:16609]
